DNA damage response > mismatch repair (MMR) > MSH2-x mismatch repair heterodimer components > component MSH3
Beta vulgaris subsp. vulgaris, MapMan bin assignment (MapMan store resource 534)

Identifier: 14.7.1.2
Parent bin: DNA damage response > mismatch repair (MMR) > MSH2-x mismatch repair heterodimer components

Genes assigned to this bin (1):
- bv3_066900_madm
